Organism: Methanosphaera stadtmanae DSM 3091, genome GCF_000012545.1 (Euryarchaeota); 19 of 24 orthologous groups of one pathway present.

- CysG, Uroporphyrinogen-III C-methyltransferase (COG0007; EC 2.1.1.107): MSP_RS05910 (WP_011406772.1, 241 aa)
  uroporphyrinogen III + 2 S-adenosyl-L-methionine = precorrin-2 + 2 S-adenosyl-L-homocysteine + H(+)
- CobF, Precorrin-2 methylase (COG2243; EC 2.1.1.130): MSP_RS00185 (WP_011405656.1, 231 aa)
  precorrin-2 + S-adenosyl-L-methionine = precorrin-3A + S-adenosyl-L-homocysteine + H(+)
- CobJ, Precorrin-3B methylase (COG1010; EC 2.1.1.131): MSP_RS07880 (WP_011407147.1, 366 aa)
  precorrin-3B + S-adenosyl-L-methionine = precorrin-4 + S-adenosyl-L-homocysteine + 3 H(+)
- CobM, Precorrin-4 methylase (COG2875; EC 2.1.1.133;EC 2.1.1.271): MSP_RS04890 (WP_011406575.1, 258 aa)
  precorrin-4 + S-adenosyl-L-methionine = precorrin-5 + S-adenosyl-L-homocysteine; Co-precorrin-4 + S-adenosyl-L-methionine = Co-precorrin-5A + S-adenosyl-L-homocysteine + H(+)
- CobK, Precorrin-6x reductase (COG2099; EC 1.3.1.54): MSP_RS05975 (WP_011406785.1, 257 aa)
  precorrin-6B + NADP(+) = precorrin-6A + NADPH + 2 H(+)
- CobL, Precorrin-6B methylase 1 (COG2241; EC 2.1.1.132): MSP_RS07275 (WP_011407033.1, 207 aa)
  precorrin-6B + 2 S-adenosyl-L-methionine = precorrin-8X + 2 S-adenosyl-L-homocysteine + CO2 + 3 H(+)
- CobL, Precorrin-6B methylase 2 (COG2242; EC 2.1.1.132): MSP_RS00430 (WP_143740867.1, 187 aa)
  precorrin-6B + 2 S-adenosyl-L-methionine = precorrin-8X + 2 S-adenosyl-L-homocysteine + CO2 + 3 H(+)
- CobH, Precorrin-8X methylmutase CbiC/CobH (COG2082; EC 5.4.99.61): MSP_RS05845 (WP_011406759.1, 207 aa)
  precorrin-8X + 3 H(+) = hydrogenobyrinate
- CobB, Cobyrinic acid a,c-diamide synthase (COG1797; EC 6.3.5.9;EC6.3.5.11): MSP_RS00810 (WP_011405779.1, 453 aa)
  hydrogenobyrinate + 2 L-glutamine + 2 ATP + 2 H2O = hydrogenobyrinate a,c-diamide + 2 L-glutamate + 2 ADP + 2 phosphate + 2 H(+); cob(II)yrinate + 2 L-glutamine + 2 ATP + 2 H2O = cob(II)yrinate a,c diamide + 2 L-glutamate + 2 ADP + 2 phosphate + 2 H(+)
- CobN, Cobalamin biosynthesis protein CobN, Mg-chelatase (COG1429; EC 6.6.1.2): MSP_RS08060 (WP_011406692.1, 1911 aa)
  hydrogenobyrinate a,c-diamide + Co(2+) + ATP + H2O = cob(II)yrinate a,c diamide + ADP + phosphate + 5 H(+)
- CobQ, Cobyric acid synthase (COG1492; EC 6.3.5.10): MSP_RS00870 (WP_011405790.1, 500 aa), MSP_RS06080 (WP_011406803.1, 502 aa)
  adenosylcob(III)yrinate a,c-diamide + 4 L-glutamine + 4 ATP + 4 H2O = adenosylcob(III)yrate + 4 L-glutamate + 4 ADP + 4 phosphate + 4 H(+)
- CbiB, Cobalamin biosynthesis protein CobD/CbiB (COG1270; EC 6.3.1.10): MSP_RS07910 (WP_011407153.1, 319 aa)
  (1) (R)-1-aminopropan-2-yl phosphate + adenosylcob(III)yrate + ATP = adenosylcob(III)inamide phosphate + ADP + phosphate + H(+). (2) (R)-1-aminopropan-2-ol + adenosylcob(III)yrate + ATP = adenosylcob(III)inamide + ADP + phosphate + H(+)
- CobY, GTP:adenosylcobinamide-phosphate guanylyltransferase (COG2266; EC 2.7.7.62): MSP_RS01560 (WP_011405920.1, 199 aa)
  adenosylcob(III)inamide phosphate + GTP + H(+) = adenosylcob(III)inamide-GDP + diphosphate
- CobS, Cobalamin synthase CobS (adenosylcobinamide-GDP ribazoletransferase) (COG0368; EC 2.7.8.26): MSP_RS05790 (WP_011406748.1, 266 aa)
  (1) alpha-ribazole + adenosylcob(III)inamide-GDP = adenosylcob(III)alamin + GMP + H(+). (2) alpha-ribazole 5'-phosphate + adenosylcob(III)inamide-GDP = adenosylcob(III)alamin 5'-phosphate + GMP + H(+)
- SirB, Sirohydrochlorin ferrochelatase (COG2138; EC 4.99.1.3): MSP_RS07790 (WP_011407129.1, 161 aa), MSP_RS08195 (WP_232048223.1, 292 aa)
  (1) Co-sirohydrochlorin + 2 H(+) = sirohydrochlorin + Co(2+). (2) Co-precorrin-2 + 3 H(+) = precorrin-2 + Co(2+)
- CbiG, Cobalt-precorrin 5A hydrolase (COG2073; EC 3.7.1.12): MSP_RS07905 (WP_011407152.1, 328 aa)
  Co-precorrin-5A + H2O = Co-precorrin-5B + acetaldehyde + H(+)
- CbiD, Cobalt-precorrin-5B methyltransferase (COG1903; EC 2.1.1.195): MSP_RS00505 (WP_011405720.1, 380 aa)
  Co-precorrin-5B + S-adenosyl-L-methionine = Co-precorrin-6A + S-adenosyl-L-homocysteine
- CobT, NaMN:DMB phosphoribosyltransferase (COG2038; EC 2.4.2.21): MSP_RS00060 (WP_011405631.1, 359 aa)
  5,6-dimethylbenzimidazole + nicotinate beta-D-ribonucleotide = alpha-ribazole 5'-phosphate + nicotinate + H(+)
- CbiZ, Adenosylcobinamide hydrolase (COG1865; EC 3.5.1.90): MSP_RS02205 (WP_011406037.1, 352 aa)
  adenosylcob(III)inamide + H2O = (R)-1-aminopropan-2-ol + adenosylcob(III)yrate
Not found in this genome: CobT2 (COG4547), BtuR (COG2109), PduO (COG2096), CobU (COG2087), CbiK (COG4822)

Pathway or system: Cobalamine/B12 biosynthesis.
